EMBL GEMs Cellulophaga fucicola DSM 24786: Respiratory chain
Organism: Cellulophaga fucicola DSM 24786
3 reactions and 2 genes.
The model file names no subsystems; reactions are grouped by the subsystem or pathway that their identifiers have in BiGG, VMH, KEGG or MetaCyc, so a group may be only a fragment of its pathway.

1. BC10 new
   2 H+ [cytosol] + 2 Ferricytochrome c-553 [cytosol] + Menaquinol 6 [cytosol] → 4 H+ [extracellular space] + Menaquinone 6 [cytosol] + 2 Ferrocytochrome c-553 [cytosol]

2. LDH D1
   D-Lactate + Menaquinone 6 → Pyruvate + Menaquinol 6  (cytosol)
   Genes: WP_072302110.1

3. NADPHQR
   H+ + Nicotinamide adenine dinucleotide phosphate - reduced + Menaquinone 6 → Nicotinamide adenine dinucleotide phosphate + Menaquinol 6  (cytosol)
   Genes: WP_072304198.1

Genes: WP_072302110.1, WP_072304198.1